Clusters of the STRING functional association network
Organism: Zea mays
Each line gives the genes, then the name.

A0A1D6FXS3, LOC103636498, A0A1D6LBY4, A0A1D6M5M2, A0A1D6PXG5 -> Mixed, incl. Lycopene cyclase protein, and Chitinase Cts1-like
A0A1D6F5L2, A0A1D6F736, A0A1D6H198, A0A1D6J7L0, A0A1D6JVT5, A0A1D6K571, A0A1D6NFY2, LOC103651530, A0A1D6P0R1, TIDP3407, A0A1D6Q972, B4FFU0_MAIZE, B4FZB1_MAIZE, Pco079729(552), C0PAH7_MAIZE, K7U803_MAIZE, K7V6R1_MAIZE, K7VRD6_MAIZE -> Mixed, incl. ADP-ribosylation factor GTPase-activating protein AGD11/12/13, and RNA cap guanine-N2 methyltransferase
A0A1D6K571, TIDP3407, B4FFU0_MAIZE, B4FZB1_MAIZE, Pco079729(552), K7VRD6_MAIZE -> Mixed, incl. RNA cap guanine-N2 methyltransferase, and GPI-anchored protein LORELEI-like
A0A1D6H198, LOC103651530, A0A1D6P0R1, K7U803_MAIZE, K7V6R1_MAIZE -> Domain in FBox and BRCT domain containing plant proteins, and Protein of unknown function DUF761, plant
A0A1D6E286, A0A1D6E4R1, A0A1D6ELZ0, A0A1D6ELZ1, A0A1D6ELZ2, A0A1D6EUD4, Cl23032_-2, A0A1D6FBT0, A0A1D6FD54, A0A1D6FET0, A0A1D6FTM5, IDP257, A0A1D6GTN4, A0A1D6H0E6, A0A1D6H3A6, A0A1D6H3M4, A0A1D6HD80, A0A1D6HKN8, A0A1D6HXC3, A0A1D6I5Q3, A0A1D6IRB0, A0A1D6IXS6, A0A1D6J6A7, Si486016f12b, LOC103632918, A0A1D6JZE5, LOC103634826, A0A1D6KC18, A0A1D6L6L3, A0A1D6LA42, A0A1D6LRX0, A0A1D6M2N3, A0A1D6MAM6, A0A1D6MDI4, A0A1D6MIE3, A0A1D6NE26, A0A1D6NP19, A0A1D6NUW3, A0A1D6P0W5, A0A1D6P210, A0A1D6P217, A0A1D6P4E9, A0A1D6PFN2, A0A1D6PGC9, LOC103639534, A0A1D6PPH2, A0A1D6QH39, B4FKD1_MAIZE, B4FYD7_MAIZE, Pco071008b, B6TCC2_MAIZE, IDP351, mrpi-2, B6UGZ9_MAIZE, B6UHZ7_MAIZE, C0P2V4_MAIZE, C0PG55_MAIZE, C4J4R8_MAIZE, K7VIN2_MAIZE -> Nuclear Envelope Breakdown
A0A1D6E286, A0A1D6ELZ0, A0A1D6ELZ1, A0A1D6ELZ2, Cl23032_-2, A0A1D6FBT0, A0A1D6FD54, A0A1D6FET0, A0A1D6FTM5, IDP257, A0A1D6GTN4, A0A1D6H0E6, A0A1D6H3A6, A0A1D6H3M4, A0A1D6HD80, A0A1D6HKN8, A0A1D6HXC3, A0A1D6I5Q3, A0A1D6IRB0, A0A1D6IXS6, Si486016f12b, LOC103632918, A0A1D6JZE5, LOC103634826, A0A1D6KC18, A0A1D6L6L3, A0A1D6LA42, A0A1D6LRX0, A0A1D6M2N3, A0A1D6MAM6, A0A1D6MDI4, A0A1D6MIE3, A0A1D6NP19, A0A1D6NUW3, A0A1D6P0W5, A0A1D6P210, A0A1D6P217, A0A1D6P4E9, A0A1D6PFN2, A0A1D6PGC9, LOC103639534, A0A1D6PPH2, A0A1D6QH39, B4FKD1_MAIZE, B4FYD7_MAIZE, Pco071008b, B6TCC2_MAIZE, IDP351, mrpi-2, B6UGZ9_MAIZE, B6UHZ7_MAIZE, C0P2V4_MAIZE, C0PG55_MAIZE, C4J4R8_MAIZE -> SUMOylation of SUMOylation proteins, and RAN GTPase-activating protein 1/2
A0A1D6ELZ0, A0A1D6ELZ1, A0A1D6ELZ2, Cl23032_-2, A0A1D6FBT0, A0A1D6FD54, A0A1D6FET0, A0A1D6FTM5, IDP257, A0A1D6GTN4, A0A1D6H0E6, A0A1D6H3A6, A0A1D6H3M4, A0A1D6HKN8, A0A1D6HXC3, A0A1D6I5Q3, A0A1D6IRB0, A0A1D6IXS6, Si486016f12b, LOC103632918, LOC103634826, A0A1D6KC18, A0A1D6L6L3, A0A1D6LRX0, A0A1D6MAM6, A0A1D6MIE3, A0A1D6NP19, A0A1D6NUW3, A0A1D6P0W5, A0A1D6P210, A0A1D6P217, A0A1D6P4E9, A0A1D6PFN2, A0A1D6PGC9, LOC103639534, A0A1D6PPH2, A0A1D6QH39, B4FKD1_MAIZE, B4FYD7_MAIZE, Pco071008b, B6TCC2_MAIZE, IDP351, mrpi-2, B6UGZ9_MAIZE, B6UHZ7_MAIZE, C0P2V4_MAIZE, C0PG55_MAIZE, C4J4R8_MAIZE -> SUMOylation of SUMOylation proteins, and Nucleoporin autopeptidase
A0A1D6ELZ0, A0A1D6ELZ1, A0A1D6ELZ2, Cl23032_-2, A0A1D6FD54, A0A1D6FTM5, IDP257, A0A1D6GTN4, A0A1D6H0E6, A0A1D6H3A6, A0A1D6H3M4, A0A1D6HKN8, A0A1D6HXC3, A0A1D6I5Q3, A0A1D6IRB0, A0A1D6IXS6, Si486016f12b, LOC103632918, LOC103634826, A0A1D6KC18, A0A1D6L6L3, A0A1D6LRX0, A0A1D6MAM6, A0A1D6MIE3, A0A1D6NP19, A0A1D6NUW3, A0A1D6P210, A0A1D6P217, A0A1D6P4E9, A0A1D6PFN2, A0A1D6PGC9, LOC103639534, A0A1D6PPH2, B4FKD1_MAIZE, Pco071008b, B6TCC2_MAIZE, IDP351, mrpi-2, B6UGZ9_MAIZE, B6UHZ7_MAIZE, C0P2V4_MAIZE, C0PG55_MAIZE -> SUMOylation of SUMOylation proteins
Cl23032_-2, A0A1D6FTM5, IDP257, A0A1D6GTN4, A0A1D6H0E6, A0A1D6H3A6, A0A1D6H3M4, A0A1D6HKN8, A0A1D6HXC3, A0A1D6I5Q3, A0A1D6IRB0, A0A1D6IXS6, Si486016f12b, LOC103632918, LOC103634826, A0A1D6KC18, A0A1D6L6L3, A0A1D6LRX0, A0A1D6MAM6, A0A1D6MIE3, A0A1D6NP19, A0A1D6NUW3, A0A1D6P217, A0A1D6PGC9, LOC103639534, A0A1D6PPH2, B4FKD1_MAIZE, Pco071008b, B6TCC2_MAIZE, IDP351, mrpi-2, B6UGZ9_MAIZE, B6UHZ7_MAIZE, C0P2V4_MAIZE, C0PG55_MAIZE -> Structural constituent of nuclear pore, and Aladin
A0A1D6FTM5, IDP257, A0A1D6GTN4, A0A1D6H0E6, A0A1D6H3A6, A0A1D6H3M4, A0A1D6HKN8, A0A1D6HXC3, A0A1D6I5Q3, A0A1D6IRB0, Si486016f12b, LOC103632918, LOC103634826, A0A1D6KC18, A0A1D6L6L3, A0A1D6LRX0, A0A1D6MAM6, A0A1D6MIE3, A0A1D6P217, A0A1D6PGC9, A0A1D6PPH2, B4FKD1_MAIZE, Pco071008b, B6TCC2_MAIZE, IDP351, mrpi-2, B6UHZ7_MAIZE, C0P2V4_MAIZE, C0PG55_MAIZE -> Structural constituent of nuclear pore, and Aladin
A0A1D6FTM5, IDP257, A0A1D6GTN4, A0A1D6H0E6, A0A1D6H3A6, A0A1D6H3M4, A0A1D6HXC3, A0A1D6I5Q3, Si486016f12b, LOC103634826, A0A1D6KC18, A0A1D6L6L3, A0A1D6LRX0, A0A1D6MIE3, A0A1D6PPH2, Pco071008b, B6TCC2_MAIZE, IDP351, mrpi-2, C0P2V4_MAIZE, C0PG55_MAIZE -> Structural constituent of nuclear pore, and HuR (ELAVL1) binds and stabilizes mRNA
IDP257, A0A1D6H0E6, A0A1D6H3M4, A0A1D6HXC3, Si486016f12b, A0A1D6L6L3, A0A1D6PPH2, IDP351, mrpi-2, C0P2V4_MAIZE -> Nuclear pore outer ring, and Structural constituent of nuclear pore
A0A1D6H0E6, Si486016f12b, A0A1D6PPH2, IDP351, C0P2V4_MAIZE -> Nuclear pore outer ring, and Ribosomal small subunit export from nucleus
A0A1D6GTN4, A0A1D6H3A6, A0A1D6I5Q3, LOC103634826, A0A1D6KC18, A0A1D6MIE3, Pco071008b -> Mixed, incl. Nuclear pore inner ring, and Nup93/Nic96
Cl23032_-2, A0A1D6IXS6, A0A1D6NP19, LOC103639534, B6UGZ9_MAIZE -> Nucleoporin autopeptidase, and Transcription-dependent tethering of RNA polymerase II gene DNA at nuclear periphery
A0A1D6GF08, LOC103626807, A0A1D6H6F6, A0A1D6L901, B6SLS0_MAIZE -> GLE1-like protein, and Protodermal factor 1
LOC103643902, A0A1D6EZG2, A0A1D6F4Y6, TIDP3652, A0A1D6FIG2, A0A1D6FMC0, A0A1D6FRJ2, A0A1D6FYZ5, A0A1D6GCV9, LOC103625943, LOC103633334, LOC103633555, LOC100283608, A0A1D6IXB9, A0A1D6K472, Pco124599, A0A1D6L0X5, A0A1D6LBU9, A0A1D6LCD9, A0A1D6LHJ7, A0A1D6LU85, A0A1D6M2S2, A0A1D6MNF5, A0A1D6MWV6, A0A1D6N0J1, A0A1D6NDJ7, A0A1D6P6K1, A0A1D6QI58, C0P5C0_MAIZE, C0PBU6_MAIZE, K7V044_MAIZE, Cl29771_2, K7V5L1_MAIZE -> Nucleocytoplasmic carrier activity, and Importin repeat 4
LOC103643902, TIDP3652, A0A1D6FIG2, A0A1D6FMC0, A0A1D6FRJ2, A0A1D6FYZ5, A0A1D6GCV9, LOC103625943, LOC103633555, LOC100283608, A0A1D6IXB9, Pco124599, A0A1D6LBU9, A0A1D6LCD9, A0A1D6M2S2, A0A1D6MNF5, A0A1D6MWV6, A0A1D6N0J1, A0A1D6NDJ7, A0A1D6P6K1, C0P5C0_MAIZE, C0PBU6_MAIZE, K7V044_MAIZE, Cl29771_2, K7V5L1_MAIZE -> Nucleocytoplasmic carrier activity
LOC103643902, TIDP3652, A0A1D6FIG2, A0A1D6FMC0, A0A1D6FYZ5, A0A1D6GCV9, LOC103625943, LOC100283608, A0A1D6IXB9, Pco124599, A0A1D6LBU9, A0A1D6LCD9, A0A1D6MNF5, A0A1D6MWV6, A0A1D6NDJ7, A0A1D6P6K1, C0PBU6_MAIZE, K7V044_MAIZE, Cl29771_2, K7V5L1_MAIZE -> Nucleocytoplasmic carrier activity, and Ran GTPase
A0A1D6FIG2, A0A1D6FMC0, A0A1D6FYZ5, A0A1D6GCV9, LOC103625943, A0A1D6IXB9, Pco124599, A0A1D6LCD9, A0A1D6NDJ7, A0A1D6P6K1, C0PBU6_MAIZE, K7V044_MAIZE, Cl29771_2, K7V5L1_MAIZE -> Nucleocytoplasmic carrier activity, and Ran GTPase
A0A1D6FIG2, A0A1D6FYZ5, A0A1D6LCD9, A0A1D6NDJ7, K7V044_MAIZE, Cl29771_2 -> Exportin-1/5, and Ran GTPase
Gpm266, A0A1D6HTB6, A0A1D6KGR2, B4FRS4_MAIZE, B4G0Q2_MAIZE -> Alpha-Amylase Inhibitors (AAI), Lipid Transfer (LT) and Seed Storage (SS) Protein
LOC100384259, Rel2, A0A1D6MPN7, wox5B, EREB46, K7V736_MAIZE -> Mixed, incl. Atypical Arm repeat, and Topless family
TIDP3048, TIDP3024, B6TP32_MAIZE, K7V1S7_MAIZE, K7V6T4_MAIZE -> Ribosomal protein L34, conserved site, and LYRM7, LYR domain
A0A1D6EKX1, A0A1D6HRN1, A0A1D6I2D2, A0A1D6N7N2, B4FF96_MAIZE -> COPI associated protein, and Autophagy
A0A1D6EAS4, Xet1, A0A1D6GZ22, TIDP3300, A0A1D6LEA5, A0A1D6LGE3, EXPA5, A0A1D6N9F8, Pco115368, B4FYF7_MAIZE, B7ZX74_MAIZE, C4IZI7_MAIZE, Cel17, expB7, expB4, expA3, expA1 -> Mixed, incl. Cellulase activity, and Expansin
Xet1, A0A1D6GZ22, TIDP3300, A0A1D6LEA5, A0A1D6LGE3, EXPA5, C4IZI7_MAIZE, Cel17, expB7, expB4, expA3, expA1 -> Mixed, incl. Glycosyl hydrolases family 9, Asp/Glu active sites, and Expansin
Xet1, EXPA5, expB7, expB4, expA1 -> Glycoside hydrolase, family 16, active site, and Expansin
A0A1D6EAS4, A0A1D6N9F8, Pco115368, B4FYF7_MAIZE, B7ZX74_MAIZE -> Mixed, incl. Pectate lyase activity, and DRM complex
Aox3, A0A1D6F6J3, A0A1D6K175, B6SUK4_MAIZE, K7U6Q8_MAIZE, Pco081246 -> Alternative oxidase, and Alpha-Amylase Inhibitors (AAI), Lipid Transfer (LT) and Seed Storage (SS) Protein
Ots1b, A0A1D6EGJ1, A0A1D6EM19, A0A1D6ESP5, A0A1D6ETI8, A0A1D6F491, A0A1D6F4W7, A0A1D6G870, A0A1D6G875, A0A1D6G9X8, A0A1D6H362, A0A1D6H8Y9, A0A1D6HFU2, A0A1D6HUC2, A0A1D6HZA7, A0A1D6I0D6, A0A1D6IBP0, A0A1D6J7F7, A0A1D6JJK7, A0A1D6JRT9, LOC100283868, A0A1D6KFX9, A0A1D6KRV4, A0A1D6KUJ5, A0A1D6KW69, A0A1D6L0W7, A0A1D6LBF9, A0A1D6LCK6, A0A1D6LE65, A0A1D6LG53, A0A1D6LGX0, A0A1D6LPC5, A0A1D6LYJ6, A0A1D6M4T8, A0A1D6ND91, A0A1D6NEM9, A0A1D6NKH4, A0A1D6NQW7, A0A1D6NTT5, A0A1D6NZK7, A0A1D6P085, A0A1D6P1V8, A0A1D6QJ01, A0A1D6QNZ4, A0A1Q0YP48, A0A1R3P7Y6, A0A1R3PHJ6, A0A1R3QPQ5, A0A1R3QZ64, B4F9U3_MAIZE, B4FE26_MAIZE, B4FHT9_MAIZE, B4FIH1_MAIZE, B4FMU4_MAIZE, B4FXH8_MAIZE, Cl9166_1, C0HDT6_MAIZE, K7VMH6_MAIZE, K7VT63_MAIZE -> Protein desumoylation, and PPPDE peptidase domain
Ots1b, A0A1D6EGJ1, A0A1D6EM19, A0A1D6ESP5, A0A1D6ETI8, A0A1D6F491, A0A1D6F4W7, A0A1D6G870, A0A1D6G875, A0A1D6G9X8, A0A1D6H362, A0A1D6H8Y9, A0A1D6HFU2, A0A1D6HZA7, A0A1D6I0D6, A0A1D6IBP0, A0A1D6J7F7, A0A1D6JJK7, A0A1D6JRT9, LOC100283868, A0A1D6KFX9, A0A1D6KRV4, A0A1D6KUJ5, A0A1D6KW69, A0A1D6L0W7, A0A1D6LBF9, A0A1D6LE65, A0A1D6LG53, A0A1D6LPC5, A0A1D6LYJ6, A0A1D6M4T8, A0A1D6ND91, A0A1D6NEM9, A0A1D6NKH4, A0A1D6NTT5, A0A1D6NZK7, A0A1D6P085, A0A1D6P1V8, A0A1D6QJ01, A0A1D6QNZ4, A0A1Q0YP48, A0A1R3P7Y6, A0A1R3QPQ5, A0A1R3QZ64, B4F9U3_MAIZE, B4FE26_MAIZE, B4FHT9_MAIZE, B4FIH1_MAIZE, B4FMU4_MAIZE, B4FXH8_MAIZE, Cl9166_1, C0HDT6_MAIZE, K7VMH6_MAIZE, K7VT63_MAIZE -> Protein desumoylation, and PPPDE peptidase domain
Ots1b, A0A1D6EGJ1, A0A1D6EM19, A0A1D6ESP5, A0A1D6ETI8, A0A1D6F491, A0A1D6F4W7, A0A1D6G870, A0A1D6G875, A0A1D6G9X8, A0A1D6H362, A0A1D6H8Y9, A0A1D6HZA7, A0A1D6I0D6, A0A1D6IBP0, A0A1D6J7F7, A0A1D6JJK7, A0A1D6JRT9, LOC100283868, A0A1D6KFX9, A0A1D6KRV4, A0A1D6KUJ5, A0A1D6KW69, A0A1D6LBF9, A0A1D6LE65, A0A1D6LG53, A0A1D6LPC5, A0A1D6ND91, A0A1D6NKH4, A0A1D6NTT5, A0A1D6NZK7, A0A1D6P085, A0A1D6P1V8, A0A1D6QJ01, A0A1D6QNZ4, A0A1Q0YP48, A0A1R3P7Y6, A0A1R3QPQ5, A0A1R3QZ64, B4F9U3_MAIZE, B4FE26_MAIZE, B4FHT9_MAIZE, B4FIH1_MAIZE, B4FMU4_MAIZE, B4FXH8_MAIZE, Cl9166_1, C0HDT6_MAIZE, K7VMH6_MAIZE, K7VT63_MAIZE -> Protein desumoylation, and PPPDE peptidase domain
Ots1b, A0A1D6EGJ1, A0A1D6EM19, A0A1D6ESP5, A0A1D6ETI8, A0A1D6F491, A0A1D6F4W7, A0A1D6G870, A0A1D6G875, A0A1D6G9X8, A0A1D6H362, A0A1D6H8Y9, A0A1D6I0D6, A0A1D6IBP0, A0A1D6J7F7, A0A1D6JJK7, LOC100283868, A0A1D6KFX9, A0A1D6KRV4, A0A1D6KUJ5, A0A1D6KW69, A0A1D6LBF9, A0A1D6LPC5, A0A1D6ND91, A0A1D6NTT5, A0A1D6NZK7, A0A1D6P085, A0A1D6P1V8, A0A1D6QJ01, A0A1D6QNZ4, A0A1Q0YP48, A0A1R3P7Y6, A0A1R3QPQ5, A0A1R3QZ64, B4F9U3_MAIZE, B4FE26_MAIZE, B4FHT9_MAIZE, B4FIH1_MAIZE, B4FMU4_MAIZE, B4FXH8_MAIZE, Cl9166_1, C0HDT6_MAIZE, K7VMH6_MAIZE, K7VT63_MAIZE -> Protein desumoylation, and PPPDE peptidase domain
Ots1b, A0A1D6EGJ1, A0A1D6EM19, A0A1D6ESP5, A0A1D6ETI8, A0A1D6F491, A0A1D6F4W7, A0A1D6G870, A0A1D6G875, A0A1D6H8Y9, A0A1D6I0D6, A0A1D6IBP0, A0A1D6J7F7, A0A1D6JJK7, LOC100283868, A0A1D6KFX9, A0A1D6KRV4, A0A1D6KUJ5, A0A1D6KW69, A0A1D6LBF9, A0A1D6LPC5, A0A1D6ND91, A0A1D6NTT5, A0A1D6P085, A0A1D6P1V8, A0A1D6QNZ4, A0A1Q0YP48, A0A1R3QPQ5, A0A1R3QZ64, B4F9U3_MAIZE, B4FE26_MAIZE, B4FHT9_MAIZE, B4FIH1_MAIZE, B4FMU4_MAIZE, B4FXH8_MAIZE, Cl9166_1, C0HDT6_MAIZE, K7VMH6_MAIZE, K7VT63_MAIZE -> Protein desumoylation, and PPPDE peptidase domain
Ots1b, A0A1D6EGJ1, A0A1D6EM19, A0A1D6ESP5, A0A1D6ETI8, A0A1D6F4W7, A0A1D6G870, A0A1D6G875, A0A1D6H8Y9, A0A1D6I0D6, A0A1D6IBP0, A0A1D6J7F7, A0A1D6KFX9, A0A1D6KRV4, A0A1D6KUJ5, A0A1D6KW69, A0A1D6LBF9, A0A1D6LPC5, A0A1D6ND91, A0A1D6P085, A0A1D6P1V8, A0A1D6QNZ4, A0A1Q0YP48, A0A1R3QPQ5, B4F9U3_MAIZE, B4FE26_MAIZE, B4FXH8_MAIZE, Cl9166_1 -> SUMO-specific endopeptidase activity, and SUMO is proteolytically processed
Ots1b, A0A1D6EGJ1, A0A1D6EM19, A0A1D6ETI8, A0A1D6F4W7, A0A1D6G870, A0A1D6G875, A0A1D6H8Y9, A0A1D6KFX9, A0A1D6KUJ5, A0A1D6KW69, A0A1D6LBF9, A0A1D6LPC5, A0A1D6ND91, A0A1D6P085, A0A1D6P1V8, A0A1D6QNZ4, A0A1Q0YP48, A0A1R3QPQ5, B4F9U3_MAIZE, B4FE26_MAIZE, B4FXH8_MAIZE, Cl9166_1 -> SUMO-specific endopeptidase activity, and SUMO is proteolytically processed
Ots1b, A0A1D6EGJ1, A0A1D6G870, A0A1D6G875, A0A1D6H8Y9, A0A1D6KFX9, A0A1D6KW69, A0A1D6LBF9, A0A1D6LPC5, A0A1D6ND91, A0A1D6P085, A0A1D6P1V8, A0A1D6QNZ4, A0A1R3QPQ5, B4F9U3_MAIZE, B4FE26_MAIZE, B4FXH8_MAIZE, Cl9166_1 -> Mixed, incl. SUMO-specific endopeptidase activity, and Reproduction
Ots1b, A0A1D6EGJ1, A0A1D6G870, A0A1D6G875, A0A1D6H8Y9, A0A1D6KFX9, A0A1D6KW69, A0A1D6LBF9, A0A1D6ND91, B4F9U3_MAIZE, B4FE26_MAIZE, B4FXH8_MAIZE, Cl9166_1 -> Mixed, incl. SUMO-specific endopeptidase activity, and SUN domain-containing protein 1-5
A0A1D6KFX9, A0A1D6KW69, A0A1D6LBF9, B4F9U3_MAIZE, B4FE26_MAIZE, Cl9166_1 -> Mixed, incl. SUN domain-containing protein 1-5, and SUMO-specific endopeptidase activity
